Path2Models BMID000000141735: Lipoic acid metabolism
Organism: Theileria annulata strain Ankara
2 reactions and 2 genes.
The model assigns no subsystems; reactions are grouped by the KEGG pathway of their KEGG reaction, so a group may be only a fragment of its pathway. Arrows are two-way because the pipeline did not curate directions.

- AMP + a [lipoyl-carrier protein] N6-lipoyl-L-lysine <=> lipoyl-AMP(1-) + apoprotein in the intracellular. R07771 (EC 2.7.7.63), encoded by TA03985 or TA09645.
- H(+) + lipoate + ATP <=> diphosphate(3-) + lipoyl-AMP(1-) in the intracellular. ATP:lipoate adenylyltransferase (EC 2.7.7.63), encoded by TA03985 or TA09645.

Genes: TA03985, TA09645